2-deoxy-D-ribose 1-phosphate degradation in Alkalicoccus urumqiensis

Class: Carbohydrate degradation. Proteins placed by automatic annotation (unreviewed entries).

Sub-pathway: D-glyceraldehyde 3-phosphate and acetaldehyde from 2-deoxy-alpha-D-ribose 1-phosphate
Step 2 of 2: deoxyribose-phosphate aldolase (EC 4.1.2.4). Genes: deoC (C6I21_05285, A0A2P6MIX2), deoC (C6I21_05215, A0A2P6MJC9)
  2-deoxy-D-ribose 5-phosphate = D-glyceraldehyde 3-phosphate + acetaldehyde [RHEA:12821]
